Membrane Metabolism in Chlamydia psittaci 6BC
Subsystem of EMBL GEMs Chlamydia psittaci 6BC, a genome-scale metabolic model of Chlamydia psittaci 6BC. It holds 9 reactions.
The model file names no subsystems; reactions are grouped by the subsystem or pathway that their identifiers have in BiGG, VMH, KEGG or MetaCyc, so a group may be only a fragment of its pathway.

1. FASm220
   3 H+ + (S)-Methylmalonyl-CoA + 2 NADPH + Arachidic acid → CO2 + CoA + H2O + 2 NADP+ + Methyl behenic acid  (cytosol)

2. FASm240
   3 H+ + (S)-Methylmalonyl-CoA + 2 NADPH + Methyl behenic acid → CO2 + CoA + H2O + 2 NADP+ + Dimethyl lignoceric acid  (cytosol)

3. FASm260
   3 H+ + (S)-Methylmalonyl-CoA + 2 NADPH + Dimethyl lignoceric acid → CO2 + CoA + H2O + 2 NADP+ + Tri-methyl hexacosanoate  (cytosol)

4. FASm280
   3 H+ + (S)-Methylmalonyl-CoA + 2 NADPH + Tri-methyl hexacosanoate → CO2 + CoA + H2O + 2 NADP+ + Tetra-methyl octacosanoate  (cytosol)

5. PDIMAS
   2 H+ + 2 Tetra-methyl octacosanoate + Phthiocerol A → 2 H2O + Phthiocerol dimycocerosate A (Mtb)  (cytosol)

6. PREPTHS
   14 H+ + 2 Malonyl-CoA + 2 (S)-Methylmalonyl-CoA + 10 NADPH + Eicosanoyl-ACP (n-C20:0) → 2 CO2 + 4 CoA + 5 H2O + 10 NADP+ + Phthiocerol precursor bound ACP  (cytosol)

7. PREPHACPH
   H2O + Phthiocerol precursor bound ACP → Acyl carrier protein + H+ + Phthiocerol precursor  (cytosol)

8. PHTHDLS
   H+ + Phthiocerol precursor → CO2 + Phthiodolone  (cytosol)

9. PHTHS
   S-Adenosyl-L-methionine + NADPH + Phthiodolone → S-Adenosyl-L-homocysteine + NADP+ + Phthiocerol A  (cytosol)